Organism: Acidovorax kalamii. Proteins placed by automatic annotation (unreviewed entries).

Sub-pathway: xanthine from guanine
Step 1 of 1: guanine deaminase (EC 3.5.4.3). Genes: guaD (CBY09_04750, A0A235EQ42)
  guanine + H2O + H(+) = xanthine + NH4(+) [RHEA:14665]

Pathway: guanine degradation (purine metabolism) in Acidovorax kalamii.
